Glycolysis in Sneathiella litorea

Class: Carbohydrate degradation. Proteins placed by automatic annotation (unreviewed entries).

Sub-pathway: D-glyceraldehyde 3-phosphate and glycerone phosphate from D-glucose
Step 2 of 4: glucose-6-phosphate isomerase (EC 5.3.1.9). Genes: pgi (GQE98_00815, A0A6L8W2A3)
  alpha-D-glucose 6-phosphate = beta-D-fructose 6-phosphate [RHEA:11816]
Step 4 of 4: fructose-bisphosphate aldolase (EC 4.1.2.13). Genes: fbaA (GQE98_05105, A0A6L8W4K8), GQE98_16100 (A0A6L8WAT4)
  beta-D-fructose 1,6-bisphosphate = D-glyceraldehyde 3-phosphate + dihydroxyacetone phosphate [RHEA:14729]

Sub-pathway: D-glyceraldehyde 3-phosphate from glycerone phosphate
Step 1 of 1: triose-phosphate isomerase (EC 5.3.1.1). Genes: tpiA (GQE98_07425, A0A6L8W5Q2)
  D-glyceraldehyde 3-phosphate = dihydroxyacetone phosphate [RHEA:18585]

Sub-pathway: pyruvate from D-glyceraldehyde 3-phosphate
Step 2 of 5: phosphoglycerate kinase (EC 2.7.2.3). Genes: pgk (GQE98_16095, A0A6L8WCL3)
  (2R)-3-phosphoglycerate + ATP = (2R)-3-phospho-glyceroyl phosphate + ADP [RHEA:14801]
Step 3 of 5: phosphoglycerate mutase (2,3-diphosphoglycerate-dependent) (EC 5.4.2.11); phosphoglycerate mutase (2,3-diphosphoglycerate-independent) (EC 5.4.2.12). Genes: gpmI (GQE98_02120, A0A6L8W355)
  (2R)-2-phosphoglycerate = (2R)-3-phosphoglycerate [RHEA:15901]
Step 4 of 5: phosphopyruvate hydratase (EC 4.2.1.11). Genes: eno (GQE98_07405, A0A6L8W5V1)
  (2R)-2-phosphoglycerate = phosphoenolpyruvate + H2O [RHEA:10164]
Step 5 of 5: pyruvate kinase (EC 2.7.1.40). Genes: pyk (GQE98_15385, A0A6L8WAC5)
  pyruvate + ATP = phosphoenolpyruvate + ADP + H(+) [RHEA:18157]
